# Focal adhesion - Ursus maritimus (polar bear)
KEGG pathway umr04510
Organism: Ursus maritimus (polar bear) (Eukaryotes > Animals > Mammals > Carnivora)
Projected from a reference pathway through KEGG orthologs, so not all of it need apply to this organism.
Class: Cellular Processes > Cellular community - eukaryotes

Cell-matrix adhesions play essential roles in important biological processes including cell motility, cell proliferation, cell differentiation, regulation of gene expression and cell survival. At the cell-extracellular matrix contact points, specialized structures are formed and termed focal adhesions, where bundles of actin filaments are anchored to transmembrane receptors of the integrin family through a multi-molecular complex of junctional plaque proteins. Some of the constituents of focal adhesions participate in the structural link between membrane receptors and the actin cytoskeleton, while others are signalling molecules, including different protein kinases and phosphatases, their substrates, and various adapter proteins. Integrin signaling is dependent upon the non-receptor tyrosine kinase activities of the FAK and src proteins as well as the adaptor protein functions of FAK, src and Shc to initiate downstream signaling events. These signalling events culminate in reorganization of the actin cytoskeleton; a prerequisite for changes in cell shape and motility, and gene expression. Similar morphological alterations and modulation of gene expression are initiated by the binding of growth factors to their respective receptors, emphasizing the considerable crosstalk between adhesion- and growth factor-mediated signalling.

Interactions and regulation (reference wiring, genes placed by orthology)
  Key: -> activation, -| inhibition, => induced expression, =| repressed expression, --- binding, -+- dissociation, ..> indirect effect, -/- lost interaction, ... state change.
  VWF group (VWF, THBS1, THBS2, THBS4, THBS3, COMP, LAMC1, LAMB1, LAMA1, LAMA2, FN1, COL1A1, COL1A2, COL2A1, COL4A2, COL4A1, COL4A3, COL4A4, COL4A5, COL6A5, COL6A6, COL6A3, COL6A2, COL6A1, COL9A3, COL9A1, COL9A2, LAMA3, LAMA4, LAMB2, LAMB3, LAMB4, LAMC2, LAMC3, CHAD, RELN, SPP1, VTN, TNN, TNR, TNXB, TNC, IBSP, 103668927 [COL4A], 103681833 [COL6A], 103660581 [LAMA3_5]) -> the complex of ITGB1 group (ITGB1, ITGB3, ITGB4, ITGB5, ITGB6, ITGB7, ITGB8) + ITGA2B group (ITGA2B, ITGA1, ITGA2, ITGA3, ITGA4, ITGA5, ITGA6, ITGAV, ITGA7, ITGA8, ITGA9, ITGA10, ITGA11)
  FLNA/FLNB --- the complex of ITGB1 group + ITGA2B group
  ZYX --- ACTN4/ACTN1; ACTG1/ACTB
  ACTN4/ACTN1 --- the complex of ITGB1 group + ITGA2B group
  VASP --- the complex of ITGB1 group + ITGA2B group; ACTG1/ACTB
  EMP2 --- ITGB1 group
  ITGB1 group --- CAV1/CAV2/CAV3; PRKCA/PRKCB/PRKCG
  ITGB1 group -> SRC; PTK2
  CAV1/CAV2/CAV3 -> FYN
  FYN -> SHC1 group (SHC1, SHC2, SHC3, SHC4) (phosphorylation)
  SHC1 group -> GRB2
  GRB2 -> SOS1/SOS2
  SOS1/SOS2 -> HRAS/103669173 [HRAS]
  HRAS/103669173 [HRAS] -> PIK3CB group (PIK3CB, PIK3CD, PIK3CA, PIK3R2, PIK3R1, PIK3R3); RAF1
  PIK3CB group is linked to ILK, PDPK1, AKT3/AKT2/AKT1 and VAV1/VAV3/VAV2 via Phosphatidylinositol-3,4,5-trisphosphate
  PDPK1 phosphorylates AKT3/AKT2/AKT1
  AKT3/AKT2/AKT1 -| GSK3B (phosphorylation)
  GSK3B -| CTNNB1 (phosphorylation)
  CTNNB1 => CCND1/CCND2/CCND3
  ILK --- PXN
  ILK phosphorylates AKT3/AKT2/AKT1
  PXN --- the complex of ITGB1 group + ITGA2B group; VCL; PARVA/PARVG/PARVB
  PXN ..> ACTG1/ACTB
  PARVA/PARVG/PARVB --- the complex of ITGB1 group + ITGA2B group; ILK; ACTG1/ACTB
  VCL --- ACTN4/ACTN1; TLN1/TLN2; ACTG1/ACTB
  TLN1/TLN2 --- the complex of ITGB1 group + ITGA2B group
  VAV1/VAV3/VAV2 -> RAC1/RAC2/RAC3
  RAC1/RAC2/RAC3 -> PAK1 group (PAK1, PAK2, PAK3, PAK4, PAK5, PAK6)
  RAC1/RAC2/RAC3 ..> MAPK10/MAPK9/MAPK8 (phosphorylation)
  RAC1/RAC2/RAC3 -> ACTG1/ACTB (indirect effect)
  PAK1 group phosphorylates RAF1 and MAP2K1
  PAK1 group -| MYLK4 group (MYLK4, MYLK3, MYLK2, MYLK) (phosphorylation)
  MYLK4 group -> MYL2 group (MYL2, MYL5, MYL7, MYL9, MYL10, MYL11, 103662651 [MYL12], 103662658 [MYL12]) (phosphorylation)
  MYL2 group -> ACTG1/ACTB
  RAF1 phosphorylates MAP2K1
  RAF1 -| BAD (phosphorylation)
  MAP2K1 phosphorylates MAPK1/MAPK3
  MAP2K1 -| BAD (phosphorylation)
  MAPK1/MAPK3 phosphorylates ELK1 and BCL2
  ELK1 => CCND1/CCND2/CCND3; BIRC2/XIAP/103662463 [BIRC2_3]
  MAPK10/MAPK9/MAPK8 phosphorylates JUN
  JUN => CCND1/CCND2/CCND3
  PRKCA/PRKCB/PRKCG -> PTK2 (phosphorylation)
  PTK2 -> PIK3CB group; GRB2
  PTK2 phosphorylates SRC, RASGRF1 and BCAR1
  PTK2 -> SHC1 group; PXN (phosphorylation)
  PTK2 ..> CAPN2
  RASGRF1 -> RHOA
  RHOA -> DIAPH1; ROCK1/ROCK2; PIP5K1C/PIP5K1B/PIP5K1A
  ROCK1/ROCK2 phosphorylates MYL2 group
  ROCK1/ROCK2 -| PPP1CC group (PPP1CC, PPP1CA, PPP1CB, PPP1R12A, PPP1R12B, PPP1R12C, 103657720 [PPP1R12B]) (phosphorylation)
  PPP1CC group -| MYL2 group (dephosphorylation)
  DIAPH1 ..> ACTG1/ACTB
  PIP5K1C/PIP5K1B/PIP5K1A is linked to VCL and ACTG1/ACTB via 1-Phosphatidyl-D-myo-inositol 4,5-bisphosphate
  SRC phosphorylates ARHGAP35/ARHGAP5
  ARHGAP35/ARHGAP5 -| RHOA
  CAPN2 -| TLN1/TLN2
  BCAR1 -> CRKL
  CRKL -> DOCK1; RAPGEF1; PXN
  RAPGEF1 -> RAP1A/RAP1B/103659828 [RAP1B]
  RAP1A/RAP1B/103659828 [RAP1B] -> MAPK10/MAPK9/MAPK8; BRAF
  BRAF phosphorylates MAP2K1
  DOCK1 -> RAC1/RAC2/RAC3
  103661921 [PTEN] -| PTK2 (dephosphorylation)
  103661921 [PTEN] -| Phosphatidylinositol-3,4,5-trisphosphate (dephosphorylation)
  Phosphatidylinositol-3,4,5-trisphosphate -> ILK; PDPK1; AKT3/AKT2/AKT1
  CDC42 -> PAK1 group
  CDC42 -> ACTG1/ACTB; RAC1/RAC2/RAC3 (indirect effect)
  EGF group (EGF, PDGFA, PDGFB, VEGFA, VEGFB, PGF, VEGFC, VEGFD, PDGFD, PDGFC, IGF1, HGF) -> EGFR group (EGFR, PDGFRA, ERBB2, IGF1R, PDGFRB, FLT1, FLT4, KDR, MET)
  EGFR group -> SHC1 group; PTK2; PIK3CB group
  EMP1 --- EGFR group

Genes
  COL1A1 (103660945): LOW QUALITY PROTEIN: collagen alpha-1(I) chain [K06236]
  COL1A2 (103658736): collagen alpha-2(I) chain [K06236]
  COL2A1 (103675428): collagen alpha-1(II) chain [K19719]
  COL4A2 (103657624): collagen alpha-2(IV) chain [K06237]
  COL4A1 (103657625): collagen alpha-1(IV) chain isoform X1 [K06237]
  COL4A3 (103662858): LOW QUALITY PROTEIN: collagen alpha-3(IV) chain [K06237]
  COL4A4 (103662859): collagen alpha-4(IV) chain [K06237]
  COL4A5 (103668926): collagen alpha-5(IV) chain [K06237]
  103668927: collagen type IV alpha [K06237]
  COL6A5 (103679288): collagen alpha-5(VI) chain [K06238]
  COL6A6 (103681822): collagen alpha-6(VI) chain [K06238]
  103681833: collagen type VI alpha [K06238]
  COL6A3 (103662830): collagen alpha-3(VI) chain isoform X1 [K06238]
  COL6A2 (103680680): collagen alpha-2(VI) chain isoform X1 [K06238]
  COL6A1 (103680734): collagen alpha-1(VI) chain [K06238]
  COL9A3 (103660572): collagen alpha-3(IX) chain [K08131]
  COL9A1 (103657380): collagen alpha-1(IX) chain [K08131]
  COL9A2 (103682402): collagen alpha-2(IX) chain [K08131]
  LAMA1 (103664656): laminin subunit alpha-1 [K05637]
  LAMA2 (103663512): laminin subunit alpha-2 [K05637]
  LAMA3 (103664853): laminin subunit alpha-3 [K06240]
  103660581: laminin, alpha 3/5 [K06240]
  LAMA4 (103676980): laminin subunit alpha-4 [K06241]
  LAMB1 (103674704): laminin subunit beta-1 isoform X1 [K05636]
  LAMB2 (103675103): laminin subunit beta-2 [K06243]
  LAMB3 (103672489): laminin subunit beta-3 [K06244]
  LAMB4 (103674619): LOW QUALITY PROTEIN: laminin subunit beta-4 [K06245]
  LAMC1 (103672511): laminin subunit gamma-1 [K05635]
  LAMC2 (103672510): laminin subunit gamma-2 [K06246]
  LAMC3 (103670411): laminin subunit gamma-3 [K06247]
  CHAD (121105017): chondroadherin [K06248]
  RELN (103674717): reelin isoform X1 [K06249; EC 3.4.21.-]
  THBS1 (103673473): thrombospondin-1 [K16857]
  THBS2 (103660792): thrombospondin-2 [K04659]
  THBS4 (103681497): thrombospondin-4 [K04659]
  THBS3 (103668378): thrombospondin-3 isoform X1 [K04659]
  COMP (103674931): cartilage oligomeric matrix protein [K04659]
  FN1 (103662788): fibronectin isoform X1 [K05717]
  SPP1 (103677885): osteopontin isoform X1 [K06250]
  VTN (103667232): vitronectin [K06251]
  TNN (103669282): tenascin-N [K06252]
  TNR (103669293): tenascin-R [K06252]
  TNXB (103682333): tenascin-X [K06252]
  TNC (103670500): tenascin [K06252]
  VWF (103656237): von Willebrand factor isoform X1 [K03900]
  IBSP (103676964): integrin binding sialoprotein [K06253]
  ITGA1 (103664837): integrin alpha-1 isoform X1 [K06480]
  ITGA2 (103664633): integrin alpha-2 [K06481]
  ITGA2B (103665592): integrin alpha-IIb [K06476]
  ITGA3 (103660962): LOW QUALITY PROTEIN: integrin alpha-3 [K06482]
  ITGA4 (103659636): integrin alpha-4 [K06483]
  ITGA5 (103675680): integrin alpha-5 isoform X1 [K06484]
  ITGA6 (103659892): integrin alpha-6 isoform X1 [K06485]
  ITGA7 (103656923): integrin alpha-7 isoform X1 [K06583]
  ITGA8 (103664242): integrin alpha-8 isoform X1 [K06584]
  ITGA9 (103680775): integrin alpha-9 isoform X1 [K06585]
  ITGA10 (103678405): integrin alpha-10 isoform X1 [K06586]
  ITGA11 (103679149): integrin alpha-11 [K06587]
  ITGAV (103659655): integrin alpha-V isoform X1 [K06487]
  ITGB1 (103656511): integrin beta-1 [K05719]
  ITGB3 (103665892): integrin beta-3 [K06493]
  ITGB4 (103665746): integrin beta-4 [K06525]
  ITGB5 (103678821): integrin beta-5 isoform X1 [K06588]
  ITGB6 (103659497): integrin beta-6 isoform X1 [K06589]
  ITGB7 (103675667): integrin beta-7 isoform X1 [K06590]
  ITGB8 (103658858): integrin beta-8 [K06591]
  EMP2 (103668594): epithelial membrane protein 2 [K26256]
  PDGFA (103670054): platelet-derived growth factor subunit A [K04359]
  PDGFB (103676520): platelet-derived growth factor subunit B isoform X1 [K17386]
  PDGFD (103662543): platelet-derived growth factor D isoform X1 [K05450]
  PDGFC (103658054): platelet-derived growth factor C isoform X2 [K05450]
  EGF (103661742): pro-epidermal growth factor isoform X2 [K04357]
  IGF1 (103676495): insulin-like growth factor I isoform X1 [K05459]
  VEGFA (103664148): LOW QUALITY PROTEIN: vascular endothelial growth factor A [K05448]
  VEGFB (103679547): vascular endothelial growth factor B isoform X1 [K16858]
  PGF (103671076): placenta growth factor isoform X1 [K16859]
  VEGFC (103679375): vascular endothelial growth factor C [K05449]
  VEGFD (103668144): vascular endothelial growth factor D isoform X1 [K05449]
  HGF (103658669): hepatocyte growth factor isoform X2 [K05460]
  PDGFRA (103672737): platelet-derived growth factor receptor alpha isoform X1 [K04363; EC 2.7.10.1]
  PDGFRB (103664600): platelet-derived growth factor receptor beta isoform X1 [K05089; EC 2.7.10.1]
  IGF1R (103660044): insulin-like growth factor 1 receptor [K05087; EC 2.7.10.1]
  KDR (103672740): vascular endothelial growth factor receptor 2 isoform X1 [K05098; EC 2.7.10.1]
  EGFR (103674660): epidermal growth factor receptor [K04361; EC 2.7.10.1]
  FLT1 (103664410): vascular endothelial growth factor receptor 1 [K05096; EC 2.7.10.1]
  FLT4 (103680018): vascular endothelial growth factor receptor 3 [K05097; EC 2.7.10.1]
  MET (103676585): hepatocyte growth factor receptor [K05099; EC 2.7.10.1]
  ERBB2 (103661560): receptor tyrosine-protein kinase erbB-2 [K05083; EC 2.7.10.1]
  EMP1 (103677767): epithelial membrane protein 1 [K26255]
  SRC (103669776): proto-oncogene tyrosine-protein kinase Src [K05704; EC 2.7.10.2]
  ARHGAP35 (103657074): rho GTPase-activating protein 35 [K05732]
  ARHGAP5 (103680903): rho GTPase-activating protein 5 [K13709]
  RHOA (103674825): transforming protein RhoA [K04513]
  DIAPH1 (103663724): protein diaphanous homolog 1 isoform X1 [K05740]
  ROCK1 (103662842): rho-associated protein kinase 1 isoform X3 [K04514; EC 2.7.11.39]
  ROCK2 (103660117): rho-associated protein kinase 2 [K17388; EC 2.7.11.39]
  MYL2 (103661279): myosin regulatory light chain 2, ventricular/cardiac muscle isoform [K10351]
  MYL5 (103676847): myosin light chain 5 [K12753]
  MYL7 (103674685): myosin regulatory light chain 2, atrial isoform [K12754]
  MYL9 (103669791): myosin regulatory light polypeptide 9 [K12755]
  MYL10 (103670201): myosin regulatory light chain 10 [K12756]
  103662651: myosin regulatory light chain 12 [K12757]
  103662658: myosin regulatory light chain 12 [K12757]
  MYL11 (103657856): myosin regulatory light chain 2, skeletal muscle isoform [K12758]
  PPP1CC (103661277): serine/threonine-protein phosphatase PP1-gamma catalytic subunit [K06269; EC 3.1.3.16]
  PPP1CA (103679611): serine/threonine-protein phosphatase PP1-alpha catalytic subunit [K06269; EC 3.1.3.16]
  PPP1CB (103671909): serine/threonine-protein phosphatase PP1-beta catalytic subunit [K06269; EC 3.1.3.16]
  PPP1R12A (103680852): protein phosphatase 1 regulatory subunit 12A isoform X1 [K06270]
  103657720: protein phosphatase 1 regulatory subunit 12B [K12329]
  PPP1R12B (103657721): protein phosphatase 1 regulatory subunit 12B isoform X1 [K12329]
  PPP1R12C (103680310): protein phosphatase 1 regulatory subunit 12C isoform X1 [K17457]
  MYLK4 (103665161): myosin light chain kinase family member 4 [K00907; EC 2.7.11.18]
  MYLK3 (103673818): myosin light chain kinase 3 [K00907; EC 2.7.11.18]
  MYLK2 (103674343): myosin light chain kinase 2, skeletal/cardiac muscle [K00907; EC 2.7.11.18]
  MYLK (103678824): myosin light chain kinase, smooth muscle [K00907; EC 2.7.11.18]
  PIP5K1C (103681825): phosphatidylinositol 4-phosphate 5-kinase type-1 gamma isoform X1 [K00889; EC 2.7.1.68]
  PIP5K1B (103663244): phosphatidylinositol 4-phosphate 5-kinase type-1 beta [K00889; EC 2.7.1.68]
  PIP5K1A (103667518): phosphatidylinositol 4-phosphate 5-kinase type-1 alpha isoform X1 [K00889; EC 2.7.1.68]
  ACTG1 (103665813): actin, cytoplasmic 2 [K05692]
  ACTB (103670086): actin, cytoplasmic 1 [K05692]
  RASGRF1 (103660295): ras-specific guanine nucleotide-releasing factor 1 [K04349]
  CAPN2 (103669131): calpain-2 catalytic subunit [K03853; EC 3.4.22.53]
  ACTN4 (103661071): alpha-actinin-4 [K05699]
  ACTN1 (103674291): alpha-actinin-1 isoform X1 [K05699]
  TLN1 (103667118): talin-1 [K06271]
  TLN2 (103676817): talin-2 [K06271]
  FLNA (103679686): filamin-A isoform X1 [K04437]
  FLNB (103674200): filamin-B isoform X1 [K27392]
  PXN (103678355): paxillin isoform X1 [K05760]
  ILK (103681403): integrin-linked protein kinase [K06272; EC 2.7.11.1]
  ZYX (103669086): zyxin isoform X1 [K06273]
  VASP (103657189): vasodilator-stimulated phosphoprotein [K06274]
  VCL (103667838): vinculin isoform X2 [K05700]
  PARVA (103682361): alpha-parvin isoform X1 [K06275]
  PARVG (103674040): gamma-parvin [K06275]
  PARVB (103674041): beta-parvin isoform X3 [K06275]
  PDPK1 (103668498): 3-phosphoinositide-dependent protein kinase 1 isoform X1 [K06276; EC 2.7.11.1]
  AKT3 (103666688): RAC-gamma serine/threonine-protein kinase isoform X1 [K04456; EC 2.7.11.1]
  AKT2 (103661038): RAC-beta serine/threonine-protein kinase isoform X1 [K04456; EC 2.7.11.1]
  AKT1 (103676878): RAC-alpha serine/threonine-protein kinase [K04456; EC 2.7.11.1]
  GSK3B (103678785): glycogen synthase kinase-3 beta isoform X2 [K03083; EC 2.7.11.26]
  CTNNB1 (103680384): catenin beta-1 [K02105]
  PRKCA (103665907): protein kinase C alpha type isoform X1 [K02677; EC 2.7.11.13]
  PRKCB (103668895): LOW QUALITY PROTEIN: protein kinase C beta type [K19662; EC 2.7.11.13]
  PRKCG (103672914): protein kinase C gamma type [K19663; EC 2.7.11.13]
  PTK2 (103670589): focal adhesion kinase 1 isoform X1 [K05725; EC 2.7.10.2]
  PIK3CB (103678592): phosphatidylinositol 4,5-bisphosphate 3-kinase catalytic subunit beta isoform isoform X1 [K00922; EC 2.7.1.153]
  PIK3CD (103666874): phosphatidylinositol 4,5-bisphosphate 3-kinase catalytic subunit delta isoform [K00922; EC 2.7.1.153]
  PIK3CA (103676125): phosphatidylinositol 4,5-bisphosphate 3-kinase catalytic subunit alpha isoform [K00922; EC 2.7.1.153]
  PIK3R2 (103675162): phosphatidylinositol 3-kinase regulatory subunit beta [K02649]
  PIK3R1 (103663617): phosphatidylinositol 3-kinase regulatory subunit alpha isoform X3 [K02649]
  PIK3R3 (103670766): phosphatidylinositol 3-kinase regulatory subunit gamma [K02649]
  103661921: phosphatidylinositol 3,4,5-trisphosphate 3-phosphatase and dual-specificity protein phosphatase PTEN [K01110; EC 3.1.3.16, 3.1.3.48, 3.1.3.67]
  VAV1 (103681714): proto-oncogene vav isoform X1 [K05730]
  VAV3 (103675192): guanine nucleotide exchange factor VAV3 isoform X1 [K05730]
  VAV2 (103679942): guanine nucleotide exchange factor VAV2 [K05730]
  RAC1 (103670095): ras-related C3 botulinum toxin substrate 1 [K04392]
  RAC2 (103676407): ras-related C3 botulinum toxin substrate 2 isoform X1 [K07860]
  RAC3 (103666008): ras-related C3 botulinum toxin substrate 3 isoform X1 [K07861]
  PAK1 (103678069): serine/threonine-protein kinase PAK 1 [K04409; EC 2.7.11.1]
  PAK2 (103678928): serine/threonine-protein kinase PAK 2 [K04410; EC 2.7.11.1]
  PAK3 (103679739): serine/threonine-protein kinase PAK 3 [K05733; EC 2.7.11.1]
  PAK4 (103661079): serine/threonine-protein kinase PAK 4 [K05734; EC 2.7.11.1]
  PAK5 (103674429): serine/threonine-protein kinase PAK 5 [K05736; EC 2.7.11.1]
  PAK6 (103673553): serine/threonine-protein kinase PAK 6 [K05735; EC 2.7.11.1]
  CDC42 (103666578): cell division control protein 42 homolog [K04393]
  BCAR1 (103662115): breast cancer anti-estrogen resistance protein 1 isoform X1 [K05726]
  CRKL (103669230): crk-like protein [K04438]
  DOCK1 (103658181): LOW QUALITY PROTEIN: dedicator of cytokinesis protein 1 [K13708]
  RAPGEF1 (103670406): rap guanine nucleotide exchange factor 1 [K06277]
  RAP1A (103675043): ras-related protein Rap-1A isoform X1 [K04353]
  103659828: Ras-related protein Rap-1B [K07836]
  RAP1B (103656863): ras-related protein Rap-1b [K07836]
  MAPK10 (103676947): mitogen-activated protein kinase 10 isoform X1 [K04440; EC 2.7.11.24]
  MAPK9 (103679990): mitogen-activated protein kinase 9 isoform X1 [K04440; EC 2.7.11.24]
  MAPK8 (103667893): mitogen-activated protein kinase 8 isoform X1 [K04440; EC 2.7.11.24]
  JUN (103670861): transcription factor AP-1 [K04448]
  BRAF (103669103): serine/threonine-protein kinase B-raf isoform X1 [K04365; EC 2.7.11.1]
  CAV1 (103676584): caveolin-1 isoform X1 [K06278]
  CAV2 (103676671): caveolin-2 [K12958]
  CAV3 (103669585): caveolin-3 [K12959]
  FYN (103676988): tyrosine-protein kinase Fyn isoform X1 [K05703; EC 2.7.10.2]
  SHC1 (103668383): SHC-transforming protein 1 isoform X2 [K06279]
  SHC2 (103681753): SHC-transforming protein 2 isoform X1 [K17447]
  SHC3 (103663185): SHC-transforming protein 3 isoform X1 [K17448]
  SHC4 (103676722): SHC-transforming protein 4 [K17449]
  GRB2 (103665736): growth factor receptor-bound protein 2 [K04364]
  SOS1 (103671891): son of sevenless homolog 1 isoform X1 [K03099]
  SOS2 (103665409): son of sevenless homolog 2 isoform X1 [K03099]
  103669173: LOW QUALITY PROTEIN: GTPase HRas-like [K02833]
  HRAS (103671035): GTPase HRas isoform X3 [K02833]
  RAF1 (103669540): RAF proto-oncogene serine/threonine-protein kinase isoform X1 [K04366; EC 2.7.11.1]
  MAP2K1 (103679064): dual specificity mitogen-activated protein kinase kinase 1 [K04368; EC 2.7.12.2]
  MAPK1 (103669286): mitogen-activated protein kinase 1 [K04371; EC 2.7.11.24]
  MAPK3 (103657827): mitogen-activated protein kinase 3 isoform X1 [K04371; EC 2.7.11.24]
  ELK1 (103666919): ETS domain-containing protein Elk-1 [K04375]
  CCND1 (103671139): G1/S-specific cyclin-D1 [K04503]
  CCND2 (103675743): G1/S-specific cyclin-D2 [K10151]
  CCND3 (103664092): G1/S-specific cyclin-D3 isoform X2 [K10152]
  BIRC2 (103662462): baculoviral IAP repeat-containing protein 2 [K16060]
  103662463: baculoviral IAP repeat-containing protein 3-like [K16060]
  XIAP (103680228): E3 ubiquitin-protein ligase XIAP [K04725; EC 2.3.2.27]
  BAD (103679423): bcl2-associated agonist of cell death [K02158]
  BCL2 (103676164): apoptosis regulator Bcl-2 isoform X1 [K02161]

Compounds on the reference map, across all species
1-Phosphatidyl-D-myo-inositol 4,5-bisphosphate; Phosphatidylinositol-3,4,5-trisphosphate

Related pathways
  MAPK signaling pathway; Cytokine-cytokine receptor interaction; Phosphatidylinositol signaling system; Cell cycle; PI3K-Akt signaling pathway; Wnt signaling pathway; ECM-receptor interaction; Regulation of actin cytoskeleton
